Organism: Frateuria aurantia DSM 6220, genome GCF_000242255.2 (Gammaproteobacteria); 7 of 8 orthologous groups of one pathway present.

- UbiE, Ubiquinone/menaquinone biosynthesis C-methylase UbiE/MenG (COG2226): FRAAU_RS00850 (WP_014401674.1, 294 aa), FRAAU_RS04250 (WP_014402337.1, 258 aa), FRAAU_RS09355 (WP_014403287.1, 308 aa), FRAAU_RS15985 (WP_014404562.1, 250 aa), FRAAU_RS16620 (WP_014403861.1, 263 aa)
- CypX, Cytochrome P450 (COG2124; EC 1.14.14.46): FRAAU_RS06160 (WP_245546445.1, 457 aa)
  a C2-C8-saturated long-chain fatty acyl-[ACP] + 2 reduced [flavodoxin] + 3 O2 = 6-carboxyhexanoyl-[ACP] + a fatty aldehyde + 2 oxidized [flavodoxin] + 3 H2O + 3 H(+)
- BioF, 7-keto-8-aminopelargonate synthetase (COG0156; EC 2.3.1.47): FRAAU_RS00870 (WP_014401678.1, 406 aa), FRAAU_RS05770 (WP_014402629.1, 399 aa), FRAAU_RS14005 (WP_014404170.1, 446 aa)
  6-carboxyhexanoyl-[ACP] + L-alanine + H(+) = (8S)-8-amino-7-oxononanoate + holo-[ACP] + CO2
- BioA, Adenosylmethionine-8-amino-7-oxononanoate aminotransferase (COG0161; EC 2.6.1.62): FRAAU_RS11480 (WP_041270552.1, 457 aa)
  (8S)-8-amino-7-oxononanoate + S-adenosyl-L-methionine = S-adenosyl-4-methylsulfanyl-2-oxobutanoate + (7R,8S)-7,8-diammoniononanoate
- BioD, Dethiobiotin synthetase (COG0132; EC 6.3.3.3): FRAAU_RS03750 (WP_014402237.1, 229 aa)
  (7R,8S)-7,8-diammoniononanoate + CO2 + ATP = (4R,5S)-dethiobiotin + ADP + phosphate + 3 H(+)
- BioB, Biotin synthase (COG0502; EC 2.8.1.6): FRAAU_RS00875 (WP_014401679.1, 341 aa)
  (4R,5S)-dethiobiotin + (sulfur carrier)-SH + 2 reduced [2Fe-2S]-[ferredoxin] + 2 S-adenosyl-L-methionine = (sulfur carrier)-H + biotin + 2 5'-deoxyadenosine + 2 L-methionine + 2 oxidized [2Fe-2S]-[ferredoxin]
- BirA2, Biotin-protein ligase (COG0340; EC 6.3.4.15): FRAAU_RS12020 (WP_245546369.1, 319 aa)
  biotin + L-lysyl-[protein] + ATP = N(6)-biotinyl-L-lysyl-[protein] + AMP + diphosphate + H(+)
Not found in this genome: BioW (COG1424)

Pathway or system: Biotin biosynthesis.
